# Propanoate metabolism - Paenibacillus durus
KEGG pathway pdu00640
Organism: Paenibacillus durus (Prokaryotes > Bacteria > Bacilli > Paenibacillus)
Projected from a reference pathway through KEGG orthologs, so not all of it need apply to this organism.
Class: Metabolism > Carbohydrate metabolism

[Reactions]
  3-Oxopropanoate => Acetyl-CoA. 3-Oxopropanoate + CoA + NAD+ <=> Acetyl-CoA + CO2 + NADH + H+ (R00705, EC 1.2.1.18, 1.2.1.27). Catalysed by malonate-semialdehyde dehydrogenase (acetylating) / methylmalonate-semialdehyde dehydrogenase: PDUR_26255.
  3-Oxopropanoate => Acetyl-CoA. 3-Oxopropanoate + CoA + NADP+ <=> Acetyl-CoA + CO2 + NADPH + H+ (R00706, EC 1.2.1.18). Catalysed by malonate-semialdehyde dehydrogenase (acetylating) / methylmalonate-semialdehyde dehydrogenase: PDUR_26255.
  Oxaloacetate + Propanoyl-CoA <=> 2-Methylcitrate. 2-Methylcitrate + CoA <=> Propanoyl-CoA + Oxaloacetate + H2O (R00931, EC 2.3.3.5). Catalysed by 2-methylcitrate synthase: PDUR_09830.
  (Z)-But-2-ene-1,2,3-tricarboxylate <=> (2S,3R)-3-Hydroxybutane-1,2,3-tricarboxylate. (2S,3R)-3-Hydroxybutane-1,2,3-tricarboxylate <=> (Z)-But-2-ene-1,2,3-tricarboxylate + H2O (R04425, EC 4.2.1.99). Catalysed by aconitate hydratase A / 2-methylisocitrate dehydratase: PDUR_03290.
  Propanoyl-CoA <=> Propionyladenylate. Propionyladenylate + CoA <=> AMP + Propanoyl-CoA (R00926, EC 6.2.1.1). Catalysed by acetyl-CoA synthetase: PDUR_05205, PDUR_12565.
  Propionyladenylate <=> Propanoate. ATP + Propanoate <=> Diphosphate + Propionyladenylate (R01354, EC 6.2.1.1). Catalysed by acetyl-CoA synthetase: PDUR_05205, PDUR_12565.
  Propanoyl-CoA => 2-Oxobutanoate. 2 Oxidized ferredoxin + 2-Oxobutanoate + CoA <=> 2 Reduced ferredoxin + Propanoyl-CoA + CO2 + 2 H+ (R01199, EC 1.2.7.1). Catalysed by pyruvate ferredoxin oxidoreductase alpha subunit: PDUR_16010; pyruvate ferredoxin oxidoreductase gamma subunit: PDUR_16015.
  Propanoyl phosphate <=> Propanoyl-CoA. Propanoyl-CoA + Orthophosphate <=> Propanoyl phosphate + CoA (R00921, EC 2.3.1.8). Catalysed by putative phosphotransacetylase: PDUR_16140.
  2-Oxobutanoate <=> Propanoyl-CoA. 2-Oxobutanoate + CoA <=> Propanoyl-CoA + Formate (R06987, EC 2.3.1.54). Catalysed by formate C-acetyltransferase: PDUR_18570.
  Thiamin diphosphate + 2-Oxobutanoate => 2-(alpha-Hydroxypropyl)thiamine diphosphate. 2-Oxobutanoate + Thiamin diphosphate <=> 2-(alpha-Hydroxypropyl)thiamine diphosphate + CO2 (R10996, EC 1.2.4.4). Catalysed by 2-oxoisovalerate dehydrogenase E1 component subunit alpha: PDUR_17965; 2-oxoisovalerate dehydrogenase E1 component subunit beta: PDUR_17960.
  2-(alpha-Hydroxypropyl)thiamine diphosphate + Enzyme N6-(lipoyl)lysine <=> Enzyme N6-(S-propyldihydrolipoyl)lysine + Thiamin diphosphate (R10997, EC 1.2.4.4). Catalysed by 2-oxoisovalerate dehydrogenase E1 component subunit alpha: PDUR_17965; 2-oxoisovalerate dehydrogenase E1 component subunit beta: PDUR_17960.
  Enzyme N6-(S-propyldihydrolipoyl)lysine => Enzyme N6-(dihydrolipoyl)lysine + Propanoyl-CoA. Propanoyl-CoA + Enzyme N6-(dihydrolipoyl)lysine <=> CoA + Enzyme N6-(S-propyldihydrolipoyl)lysine (R10998, EC 2.3.1.168). Catalysed by 2-oxoisovalerate dehydrogenase E2 component (dihydrolipoyl transacylase): PDUR_17950.
  Enzyme N6-(dihydrolipoyl)lysine => Enzyme N6-(lipoyl)lysine. Enzyme N6-(dihydrolipoyl)lysine + NAD+ <=> Enzyme N6-(lipoyl)lysine + NADH + H+ (R07618, EC 1.8.1.4). Catalysed by dihydrolipoyl dehydrogenase: PDUR_15605, PDUR_17970, PDUR_22485.
  Propanoate <=> Propanoyl phosphate. ATP + Propanoate <=> ADP + Propanoyl phosphate (R01353, EC 2.7.2.1). Catalysed by acetate kinase: PDUR_17235.
  Propenoyl-CoA => Propanoyl-CoA. Propanoyl-CoA + NADP+ <=> Propenoyl-CoA + NADPH + H+ (R00919, EC 1.3.1.-). Catalysed by acrylyl-CoA reductase (NADPH): PDUR_12125.
  Acetyl-CoA => Malonyl-CoA. ATP + Acetyl-CoA + HCO3- <=> ADP + Orthophosphate + Malonyl-CoA (R00742, EC 6.4.1.2). Catalysed by acetyl-CoA carboxylase, biotin carboxylase subunit: PDUR_18415; acetyl-CoA carboxylase carboxyl transferase subunit alpha: PDUR_09805; acetyl-CoA carboxylase carboxyl transferase subunit beta: PDUR_09800; acetyl-CoA carboxylase biotin carboxyl carrier protein: PDUR_18420.
  (S)-Methylmalonate semialdehyde => Propanoyl-CoA. (S)-Methylmalonate semialdehyde + CoA + NAD+ <=> Propanoyl-CoA + CO2 + NADH + H+ (R00935, EC 1.2.1.27). Catalysed by malonate-semialdehyde dehydrogenase (acetylating) / methylmalonate-semialdehyde dehydrogenase: PDUR_26255.
  Succinate <=> Succinyl-CoA. ATP + Succinate + CoA <=> ADP + Orthophosphate + Succinyl-CoA (R00405, EC 6.2.1.5). Catalysed by succinyl-CoA synthetase alpha subunit: PDUR_16635; succinyl-CoA synthetase beta subunit: sucC (PDUR_16640).
  2-Hydroxybutanoic acid <=> 2-Oxobutanoate. 2-Hydroxybutanoic acid + NAD+ <=> 2-Oxobutanoate + NADH + H+ (R01000, EC 1.1.1.27). Catalysed by L-lactate dehydrogenase: ldh (PDUR_01970), PDUR_15255.
  Glycerone phosphate => Methylglyoxal. Glycerone phosphate <=> Methylglyoxal + Orthophosphate (R01016, EC 4.2.3.3). Catalysed by methylglyoxal synthase: PDUR_17320.
  Hydroxyacetone => Propane-1,2-diol. Propane-1,2-diol + NAD+ <=> Hydroxyacetone + NADH + H+ (R10717, EC 1.1.1.6). Catalysed by glycerol dehydrogenase: PDUR_22690, gldA (PDUR_23015), gldA (PDUR_24915).
  (S)-Lactaldehyde <=> Methylglyoxal. (S)-Lactaldehyde + NADP+ <=> Methylglyoxal + NADPH + H+ (R02260, EC 1.1.1.283). Catalysed by methylglyoxal/glyoxal reductase: PDUR_01135, PDUR_10930, PDUR_11380, PDUR_15360, PDUR_21075.
  (S)-Lactaldehyde <=> Methylglyoxal. (S)-Lactaldehyde + NAD+ <=> Methylglyoxal + NADH + H+ (R10715, EC 1.1.1.6). Catalysed by glycerol dehydrogenase: PDUR_22690, gldA.

[Compounds on the reference map, across all species]
Acetyl-CoA; Succinate; Thiamin diphosphate; Malonyl-CoA; Succinyl-CoA; beta-Alanine; Propanoyl-CoA; 2-Oxobutanoate; Glycerone phosphate; Propanoate; (S)-Lactate; 3-Oxopropanoate; (S)-Lactaldehyde; Propanal; Acrylic acid; Methylglyoxal; Propane-1,2-diol; (S)-Methylmalonyl-CoA; Propynoate; Lactoyl-CoA; Propenoyl-CoA; 3-Hydroxypropanoate; (R)-Methylmalonyl-CoA; Methylmalonate; 2-Methylcitrate; beta-Alanyl-CoA; Propanoyl phosphate; (Z)-But-2-ene-1,2,3-tricarboxylate; (2S,3R)-3-Hydroxybutane-1,2,3-tricarboxylate; Hydroxyacetone; 3-Hydroxypropionyl-CoA; Propane-1-ol; Propionyladenylate; 2-Hydroxybutanoic acid; 3-Oxopropionyl-CoA; (S)-Methylmalonate semialdehyde; Enzyme N6-(lipoyl)lysine; Enzyme N6-(dihydrolipoyl)lysine; 2-(alpha-Hydroxypropyl)thiamine diphosphate; Enzyme N6-(S-propyldihydrolipoyl)lysine; 2-Methyl-trans-aconitate

[Related pathways]
  Glycolysis / Gluconeogenesis; Citrate cycle (TCA cycle); Glycine, serine and threonine metabolism; Cysteine and methionine metabolism; Valine, leucine and isoleucine degradation; beta-Alanine metabolism; Pyruvate metabolism; C5-Branched dibasic acid metabolism; Pantothenate and CoA biosynthesis
